Starch and sucrose metabolism - Methanocaldococcus bathoardescens
KEGG pathway mjh00500
Organism: Methanocaldococcus bathoardescens (Prokaryotes > Archaea > Methanobacteriota > Methanocaldococcus)
The steps and any description are KEGG's general ones. This genome's genes are matched to them by orthology.
Class: Metabolism > Carbohydrate metabolism

Reactions:
  ADP-glucose => Amylose. ADP-glucose + Amylose <=> ADP + Amylose (R02421, EC 2.4.1.21). Catalysed by starch synthase: JH146_0029.
  D-Glucose 1-phosphate => UDP-glucose. UTP + D-Glucose 1-phosphate <=> Diphosphate + UDP-glucose (R00289, EC 2.7.7.9). Catalysed by UTP--glucose-1-phosphate uridylyltransferase: JH146_0093.
  Starch => D-Glucose 1-phosphate. Starch + Orthophosphate <=> Amylose + D-Glucose 1-phosphate (R02111, EC 2.4.1.1). Catalysed by glycogen phosphorylase: JH146_0534.
  D-Glucose 6-phosphate <=> D-Fructose 6-phosphate (R00771, EC 5.3.1.9). Catalysed by glucose-6-phosphate isomerase: JH146_0030.
  Starch <=> Dextrin + Maltose (R02112, EC 3.2.1.1). Catalysed by alpha-amylase: JH146_0025.
  Maltodextrin => Maltose. Maltodextrin + H2O <=> Maltose (R11262, EC 3.2.1.1). Catalysed by alpha-amylase: JH146_0025.
